Acetyl-CoA biosynthesis in Natronospirillum operosum

Class: Metabolic intermediate biosynthesis. Proteins placed by automatic annotation (unreviewed entries).

Sub-pathway: acetyl-CoA from acetate
Step 1 of 2: acetate kinase (EC 2.7.2.1). Genes: ackA (E4656_00880, A0A4Z0WIQ4)
  acetate + ATP = acetyl phosphate + ADP [RHEA:11352]
Step 2 of 2: phosphate acetyltransferase (EC 2.3.1.8). Genes: E4656_00875 (A0A4Z0WB81)
  acetyl-CoA + phosphate = acetyl phosphate + CoA [RHEA:19521]
